Organism: Tribolium castaneum. Proteins placed by automatic annotation (unreviewed entries).

Member: protein xylosyltransferase (EC 2.4.2.26). Genes: AUGUSTUS-3.0.2_02371 (TcasGA2_TC002371, D7EJH3)
  L-seryl-[protein] + UDP-alpha-D-xylose = 3-O-(beta-D-xylosyl)-L-seryl-[protein] + UDP + H(+) [RHEA:50192]
Other members. Genes: AUGUSTUS-3.0.2_13993 (TcasGA2_TC013993, D6WJ22)

Pathway: heparan sulfate biosynthesis (glycan metabolism) in Tribolium castaneum.
